Pathway: Sulfur metabolism - Gottfriedia acidiceleris
KEGG pathway gaj00920
Organism: Gottfriedia acidiceleris (Prokaryotes > Bacteria > Bacilli > Gottfriedia)
Projected from a reference pathway through KEGG orthologs, so not all of it need apply to this organism.
Class: Metabolism > Energy metabolism

Cysteine biosynthesis, serine => cysteine (module M00021, complete in this genome)
1) L-Serine => O-Acetyl-L-serine. L-Serine + Acetyl-CoA <=> O-Acetyl-L-serine + CoA (R00586, EC 2.3.1.30). Catalysed by serine O-acetyltransferase: cysE (MY490_00605).
2) O-Acetyl-L-serine + Hydrogen sulfide => L-Cysteine. O-Acetyl-L-serine + Hydrogen sulfide <=> L-Cysteine + Acetate (R00897, EC 2.5.1.47). Catalysed by cysteine synthase: cysK (MY490_00420).

Assimilatory sulfate reduction, sulfate => H2S (module M00176, partly present)
1) Sulfate <=> Adenylyl sulfate. ATP + Sulfate <=> Diphosphate + Adenylyl sulfate (R00529, EC 2.7.7.4). Catalysed by sulfate adenylyltransferase: sat (MY490_07685).
2) Adenylyl sulfate => 3'-Phosphoadenylyl sulfate. ATP + Adenylyl sulfate <=> ADP + 3'-Phosphoadenylyl sulfate (R00509, EC 2.7.1.25). Catalysed by adenylylsulfate kinase: cysC (MY490_07680).
3) 3'-Phosphoadenylyl sulfate => Sulfite. Thioredoxin + 3'-Phosphoadenylyl sulfate <=> Thioredoxin disulfide + Sulfite + Adenosine 3',5'-bisphosphate (R02021, EC 1.8.4.8). Catalysed by phosphoadenosine phosphosulfate reductase: MY490_07690.
4) Sulfite <=> Hydrogen sulfide. Hydrogen sulfide + 3 NADP+ + 3 H2O <=> Sulfite + 3 NADPH + 3 H+ (R00858, EC 1.8.1.2). Catalysed by sulfite reductase (NADPH) flavoprotein alpha-component: MY490_13265.

Further reactions
  3'-Phosphoadenylyl sulfate => Adenylyl sulfate. 3'-Phosphoadenylyl sulfate + H2O <=> Adenylyl sulfate + Orthophosphate (R00508, EC 3.1.3.7). Catalysed by bifunctional oligoribonuclease and PAP phosphatase NrnA: MY490_04500.
  O-Succinyl-L-homoserine + Hydrogen sulfide => Succinate + L-Homocysteine. O-Succinyl-L-homoserine + Hydrogen sulfide <=> L-Homocysteine + Succinate (R01288, EC 2.5.1.48). Catalysed by cystathionine gamma-synthase: MY490_13875.
  Thiosulfate => Sulfite. Thiosulfate + Cyanide ion <=> Sulfite + Thiocyanate (R01931, EC 2.8.1.1). Catalysed by thiosulfate/3-mercaptopyruvate sulfurtransferase: MY490_09360.
  L-Homoserine => O-Succinyl-L-homoserine. Succinyl-CoA + L-Homoserine <=> CoA + O-Succinyl-L-homoserine (R01777, EC 2.3.1.46). Catalysed by homoserine O-succinyltransferase/O-acetyltransferase: metA (MY490_12095).
  Alkanesulfonate => Sulfite. Alkanesulfonate + Reduced FMN + Oxygen <=> Aldehyde + FMN + Sulfite + H2O (R07210, EC 1.14.14.5). Catalysed by FMN reductase: ssuE (MY490_18345).
  Dimethyl sulfone => Methanesulfonic acid. Dimethyl sulfone + 2 Reduced FMN + 2 Oxygen <=> Methanesulfonic acid + Formaldehyde + 2 FMN + 2 H2O (R10203, EC 1.14.14.35). Catalysed by dimethylsulfone monooxygenase: MY490_16490.
  Methanesulfonic acid => Sulfite. Methanesulfonic acid + Reduced FMN + Oxygen <=> FMN + Sulfite + H2O + Formaldehyde (R10206, EC 1.14.14.34, 1.14.14.5). Catalysed by FMN reductase: ssuE.

Other genes on the map
  MY490_07430: sulfate ABC transporter substrate-binding protein [K23163]
  cysT (MY490_07435): sulfate ABC transporter permease subunit CysT [K02046]
  cysW (MY490_07440): sulfate ABC transporter permease subunit CysW [K02047]
  MY490_07445: sulfate/molybdate ABC transporter ATP-binding protein [K02045; EC 7.3.2.3]

Modules complete in this genome
  Cysteine biosynthesis, serine => cysteine (M00021)
